Organism: Streptomyces armeniacus. Proteins placed by automatic annotation (unreviewed entries).

Sub-pathway: CO(2) and formate from oxalate
Step 1 of 2: formyl-CoA transferase (EC 2.8.3.16). Genes: frc (DVA86_02195, A0A345XJ15)
  formyl-CoA + oxalate = oxalyl-CoA + formate [RHEA:16545]

Pathway: oxalate degradation (metabolic intermediate degradation) in Streptomyces armeniacus.
